Tetrahydrofolate interconversion in Sphingobacterium gobiense

Class: One-carbon metabolism. Proteins placed by automatic annotation (unreviewed entries).

Member: glycine hydroxymethyltransferase (EC 2.1.2.1). Genes: glyA (C5749_13195, A0A2S9JMQ7)
  (6R)-5,10-methylene-5,6,7,8-tetrahydrofolate + glycine + H2O = (6S)-5,6,7,8-tetrahydrofolate + L-serine [RHEA:15481]
Member: methylenetetrahydrofolate reductase (NADH) (EC 1.5.1.54); methylenetetrahydrofolate reductase [NAD(P)H] (EC 1.5.1.20). Genes: metF (C5749_12420, A0A2S9JM82)
  (6S)-5-methyl-5,6,7,8-tetrahydrofolate + NAD(+) = (6R)-5,10-methylene-5,6,7,8-tetrahydrofolate + NADH + H(+) [RHEA:19821]
Member: methenyltetrahydrofolate cyclohydrolase (EC 3.5.4.9); methylenetetrahydrofolate dehydrogenase (NADP(+)) (EC 1.5.1.5). Genes: folD (C5749_01170, A0A2S9JRQ4)
  (6R)-5,10-methenyltetrahydrofolate + H2O = (6R)-10-formyltetrahydrofolate + H(+) [RHEA:23700]
  (6R)-5,10-methylene-5,6,7,8-tetrahydrofolate + NADP(+) = (6R)-5,10-methenyltetrahydrofolate + NADPH [RHEA:22812]
